# Purine metabolism - Pseudomonas frederiksbergensis
KEGG pathway pfk00230
Organism: Pseudomonas frederiksbergensis (Prokaryotes > Bacteria > other Gammaproteobacteria > Pseudomonas)
Genes are placed on KEGG's reference pathway by orthology. The organism may not use every step.
Class: Metabolism > Nucleotide metabolism

[De novo purine biosynthesis, PRPP + glutamine => IMP (module M00048, complete in this genome)]
1. 5-Phospho-alpha-D-ribose 1-diphosphate + L-Glutamine => 5-Phosphoribosylamine. 5-Phosphoribosylamine + Diphosphate + L-Glutamate <=> L-Glutamine + 5-Phospho-alpha-D-ribose 1-diphosphate + H2O (R01072, EC 2.4.2.14). Catalysed by amidophosphoribosyltransferase: PFAS1_21360.
2. 5-Phosphoribosylamine => 5'-Phosphoribosylglycinamide. ATP + 5-Phosphoribosylamine + Glycine <=> ADP + Orthophosphate + 5'-Phosphoribosylglycinamide (R04144, EC 6.3.4.13). Catalysed by phosphoribosylamine---glycine ligase: PFAS1_08060.
3. 5'-Phosphoribosylglycinamide => 5'-Phosphoribosyl-N-formylglycinamide. 10-Formyltetrahydrofolate + 5'-Phosphoribosylglycinamide <=> Tetrahydrofolate + 5'-Phosphoribosyl-N-formylglycinamide (R04325, EC 2.1.2.2). Catalysed by phosphoribosylglycinamide formyltransferase 1: PFAS1_19670. Alternatively: Formate + ATP + 5'-Phosphoribosylglycinamide <=> ADP + Orthophosphate + 5'-Phosphoribosyl-N-formylglycinamide (R06974, EC 6.3.1.21). Catalysed by phosphoribosylglycinamide formyltransferase 2: PFAS1_16970.
4. 5'-Phosphoribosyl-N-formylglycinamide => 2-(Formamido)-N1-(5'-phosphoribosyl)acetamidine. ATP + 5'-Phosphoribosyl-N-formylglycinamide + L-Glutamine + H2O <=> ADP + Orthophosphate + 2-(Formamido)-N1-(5'-phosphoribosyl)acetamidine + L-Glutamate (R04463, EC 6.3.5.3). Catalysed by phosphoribosylformylglycinamidine synthase: PFAS1_16905.
5. 2-(Formamido)-N1-(5'-phosphoribosyl)acetamidine => Aminoimidazole ribotide. ATP + 2-(Formamido)-N1-(5'-phosphoribosyl)acetamidine <=> ADP + Orthophosphate + Aminoimidazole ribotide (R04208, EC 6.3.3.1). Catalysed by phosphoribosylformylglycinamidine cyclo-ligase: PFAS1_19675.
6. Aminoimidazole ribotide => 5-Carboxyamino-1-(5-phospho-D-ribosyl)imidazole. ATP + Aminoimidazole ribotide + HCO3- <=> ADP + Orthophosphate + 5-Carboxyamino-1-(5-phospho-D-ribosyl)imidazole (R07404, EC 6.3.4.18). Catalysed by 5-(carboxyamino)imidazole ribonucleotide synthase: PFAS1_11525.
7. 5-Carboxyamino-1-(5-phospho-D-ribosyl)imidazole <=> 1-(5-Phospho-D-ribosyl)-5-amino-4-imidazolecarboxylate (R07405, EC 5.4.99.18). Catalysed by 5-(carboxyamino)imidazole ribonucleotide mutase: PFAS1_11520.
8. 1-(5-Phospho-D-ribosyl)-5-amino-4-imidazolecarboxylate <=> 1-(5'-Phosphoribosyl)-5-amino-4-(N-succinocarboxamide)-imidazole. ATP + 1-(5-Phospho-D-ribosyl)-5-amino-4-imidazolecarboxylate + L-Aspartate <=> ADP + Orthophosphate + 1-(5'-Phosphoribosyl)-5-amino-4-(N-succinocarboxamide)-imidazole (R04591, EC 6.3.2.6). Catalysed by phosphoribosylaminoimidazole-succinocarboxamide synthase: PFAS1_18535.
9. 1-(5'-Phosphoribosyl)-5-amino-4-(N-succinocarboxamide)-imidazole <=> 1-(5'-Phosphoribosyl)-5-amino-4-imidazolecarboxamide. 1-(5'-Phosphoribosyl)-5-amino-4-(N-succinocarboxamide)-imidazole <=> Fumarate + 1-(5'-Phosphoribosyl)-5-amino-4-imidazolecarboxamide (R04559, EC 4.3.2.2). Catalysed by adenylosuccinate lyase: PFAS1_01190.
10. 1-(5'-Phosphoribosyl)-5-amino-4-imidazolecarboxamide => 1-(5'-Phosphoribosyl)-5-formamido-4-imidazolecarboxamide. 10-Formyltetrahydrofolate + 1-(5'-Phosphoribosyl)-5-amino-4-imidazolecarboxamide <=> Tetrahydrofolate + 1-(5'-Phosphoribosyl)-5-formamido-4-imidazolecarboxamide (R04560, EC 2.1.2.3). Catalysed by phosphoribosylaminoimidazolecarboxamide formyltransferase / IMP cyclohydrolase: PFAS1_08055.
11. 1-(5'-Phosphoribosyl)-5-formamido-4-imidazolecarboxamide <=> IMP. IMP + H2O <=> 1-(5'-Phosphoribosyl)-5-formamido-4-imidazolecarboxamide (R01127, EC 3.5.4.10). Catalysed by phosphoribosylaminoimidazolecarboxamide formyltransferase / IMP cyclohydrolase: PFAS1_08055.

[Adenine ribonucleotide degradation, AMP => Urate (module M00958, complete in this genome)]
1. AMP => IMP. Reaction R00181. No gene is listed for this step.
2. IMP => Inosine. IMP + H2O <=> Inosine + Orthophosphate (R01126, EC 3.1.3.5, 3.1.3.-). Catalysed by 5'-nucleotidase: PFAS1_01795; 5'/3'-nucleotidase: PFAS1_17510; GMP/IMP 5'-nucleotidase: PFAS1_09800.
3. From the substrate of step 1: AMP => Adenosine. AMP + H2O <=> Adenosine + Orthophosphate (R00183, EC 3.1.3.5). Catalysed by 5'-nucleotidase: PFAS1_01795; 5'/3'-nucleotidase: PFAS1_17510.
4. Adenosine => Inosine. Adenosine + H2O <=> Inosine + Ammonia (R01560, EC 3.5.4.4). Catalysed by purine-nucleoside/S-methyl-5'-thioadenosine phosphorylase / adenosine deaminase: PFAS1_15575.
5. Inosine <=> Hypoxanthine. Inosine + Orthophosphate <=> Hypoxanthine + alpha-D-Ribose 1-phosphate (R01863, EC 2.4.2.1). Catalysed by purine-nucleoside/S-methyl-5'-thioadenosine phosphorylase / adenosine deaminase: PFAS1_15575; purine/pyrimidine-nucleoside phosphorylase: PFAS1_02950.
6. Hypoxanthine => Xanthine. Hypoxanthine + NAD+ + H2O <=> Xanthine + NADH + H+ (R01768, EC 1.17.1.4). Catalysed by xanthine dehydrogenase small subunit: PFAS1_20705; xanthine dehydrogenase large subunit: PFAS1_20700.
7. Xanthine => Urate. Xanthine + NAD+ + H2O <=> Urate + NADH + H+ (R02103, EC 1.17.1.4). Catalysed by xanthine dehydrogenase small subunit: PFAS1_20705; xanthine dehydrogenase large subunit: PFAS1_20700.

[Guanine ribonucleotide biosynthesis, IMP => GDP,GTP (module M00050, complete in this genome)]
1. IMP => Xanthosine 5'-phosphate. IMP + NAD+ + H2O <=> Xanthosine 5'-phosphate + NADH + H+ (R01130, EC 1.1.1.205). Catalysed by IMP dehydrogenase: PFAS1_05950.
2. Xanthosine 5'-phosphate => GMP. ATP + Xanthosine 5'-phosphate + Ammonia <=> AMP + Diphosphate + GMP (R01230, EC 6.3.5.2). Catalysed by GMP synthase (glutamine-hydrolysing): PFAS1_05945, PFAS1_14445. Alternatively: ATP + Xanthosine 5'-phosphate + L-Glutamine + H2O <=> AMP + Diphosphate + GMP + L-Glutamate (R01231, EC 6.3.5.2). Catalysed by GMP synthase (glutamine-hydrolysing): PFAS1_05945, PFAS1_14445.
3. GMP <=> GDP. ATP + GMP <=> ADP + GDP (R00332, EC 2.7.4.8). Catalysed by guanylate kinase: PFAS1_11875.
4. GDP <=> GTP. ATP + GDP <=> ADP + GTP (R00330, EC 2.7.4.6). Catalysed by nucleoside-diphosphate kinase: PFAS1_06045.

[Adenine ribonucleotide biosynthesis, IMP => ADP,ATP (module M00049, complete in this genome)]
1. IMP => N6-(1,2-Dicarboxyethyl)-AMP. GTP + IMP + L-Aspartate <=> GDP + Orthophosphate + N6-(1,2-Dicarboxyethyl)-AMP (R01135, EC 6.3.4.4). Catalysed by adenylosuccinate synthase: PFAS1_08515.
2. N6-(1,2-Dicarboxyethyl)-AMP => AMP. N6-(1,2-Dicarboxyethyl)-AMP <=> Fumarate + AMP (R01083, EC 4.3.2.2). Catalysed by adenylosuccinate lyase: PFAS1_01190.
3. AMP <=> ADP. ATP + AMP <=> 2 ADP (R00127, EC 2.7.4.3). Catalysed by adenylate kinase: PFAS1_17220.
4. ADP <=> ATP. ATP + NDP <=> ADP + Nucleoside triphosphate (R00331, EC 2.7.4.6). Catalysed by nucleoside-diphosphate kinase: PFAS1_06045.

[Deoxyribonucleotide biosynthesis, ADP/GDP/CDP/UDP => dATP/dGTP/dCTP/dUTP (module M00053, complete in this genome)]
1. ADP => dADP. dADP + Thioredoxin disulfide + H2O <=> Thioredoxin + ADP (R02017, EC 1.17.4.1). Catalysed by ribonucleoside-diphosphate reductase alpha chain: PFAS1_04115; ribonucleoside-diphosphate reductase beta chain: PFAS1_04380.
2. dADP <=> dATP. ATP + dADP <=> ADP + dATP (R01137, EC 2.7.4.6). Catalysed by nucleoside-diphosphate kinase: PFAS1_06045.
3. New starting compound: GDP => dGDP. dGDP + Thioredoxin disulfide + H2O <=> GDP + Thioredoxin (R02019, EC 1.17.4.1). Catalysed by ribonucleoside-diphosphate reductase alpha chain: PFAS1_04115; ribonucleoside-diphosphate reductase beta chain: PFAS1_04380.
4. dGDP <=> dGTP. ATP + dGDP <=> ADP + dGTP (R01857, EC 2.7.4.6). Catalysed by nucleoside-diphosphate kinase: PFAS1_06045.
5. New starting compound: CDP => dCDP. dCDP + Thioredoxin disulfide + H2O <=> Thioredoxin + CDP (R02024, EC 1.17.4.1). Catalysed by ribonucleoside-diphosphate reductase alpha chain: PFAS1_04115; ribonucleoside-diphosphate reductase beta chain: PFAS1_04380.
6. dCDP => dCTP. ATP + dCDP <=> ADP + dCTP (R02326, EC 2.7.4.6). Catalysed by nucleoside-diphosphate kinase: PFAS1_06045.
7. New starting compound: UDP => dUDP. dUDP + Thioredoxin disulfide + H2O <=> Thioredoxin + UDP (R02018, EC 1.17.4.1). Catalysed by ribonucleoside-diphosphate reductase alpha chain: PFAS1_04115; ribonucleoside-diphosphate reductase beta chain: PFAS1_04380.
8. dUDP => dUTP. ATP + dUDP <=> ADP + dUTP (R02331, EC 2.7.4.6). Catalysed by nucleoside-diphosphate kinase: PFAS1_06045.

[Guanine ribonucleotide degradation, GMP => Urate (module M00959, complete in this genome)]
1. GMP => Guanosine. GMP + H2O <=> Guanosine + Orthophosphate (R01227, EC 3.1.3.5, 3.1.3.-). Catalysed by 5'-nucleotidase: PFAS1_01795; 5'/3'-nucleotidase: PFAS1_17510; GMP/IMP 5'-nucleotidase: PFAS1_09800.
2. Guanosine <=> Guanine. Guanosine + Orthophosphate <=> Guanine + alpha-D-Ribose 1-phosphate (R02147, EC 2.4.2.1). Catalysed by purine-nucleoside/S-methyl-5'-thioadenosine phosphorylase / adenosine deaminase: PFAS1_15575; purine/pyrimidine-nucleoside phosphorylase: PFAS1_02950.
3. Guanine => Xanthine. Guanine + H2O <=> Xanthine + Ammonia (R01676, EC 3.5.4.3). Catalysed by guanine deaminase: PFAS1_20690.
4. Xanthine => Urate. Reaction R02103 (PFAS1_20705, PFAS1_20700), as in step 7 of module M00958.

[Purine degradation, xanthine => urea (module M00546, partly present)]
1. Xanthine => Urate. Reaction R02103 (PFAS1_20705, PFAS1_20700), as in step 7 of module M00958.
2. Urate => 5-Hydroxyisourate. Reaction R02106 or R09514. No gene is listed for this step.
3. 5-Hydroxyisourate => 5-Hydroxy-2-oxo-4-ureido-2,5-dihydro-1H-imidazole-5-carboxylate. 5-Hydroxyisourate + H2O <=> 5-Hydroxy-2-oxo-4-ureido-2,5-dihydro-1H-imidazole-5-carboxylate (R06601, EC 3.5.2.17). Catalysed by 5-hydroxyisourate hydrolase: PFAS1_01600.
4. 5-Hydroxy-2-oxo-4-ureido-2,5-dihydro-1H-imidazole-5-carboxylate => (S)-Allantoin. 5-Hydroxy-2-oxo-4-ureido-2,5-dihydro-1H-imidazole-5-carboxylate <=> (S)-Allantoin + CO2 (R06604, EC 4.1.1.97). Catalysed by 2-oxo-4-hydroxy-4-carboxy-5-ureidoimidazoline decarboxylase: PFAS1_01615.
5. (S)-Allantoin <=> Allantoate. (S)-Allantoin + H2O <=> Allantoate (R02425, EC 3.5.2.5). Catalysed by allantoinase: PFAS1_01610.
6. Allantoate <=> Urea. Allantoate + H2O <=> (S)-Ureidoglycolate + Urea (R02422, EC 3.5.3.4). Catalysed by allantoicase: PFAS1_01620.

[Further reactions]
* D-Ribose 5-phosphate => 5-Phospho-alpha-D-ribose 1-diphosphate. ATP + D-Ribose 5-phosphate <=> AMP + 5-Phospho-alpha-D-ribose 1-diphosphate (R01049, EC 2.7.6.1). Catalysed by ribose-phosphate pyrophosphokinase: PFAS1_16225.
* 1-(5'-Phosphoribosyl)-5-amino-4-imidazolecarboxamide <=> 5-Amino-4-imidazolecarboxyamide. 1-(5'-Phosphoribosyl)-5-amino-4-imidazolecarboxamide + Diphosphate <=> 5-Amino-4-imidazolecarboxyamide + 5-Phospho-alpha-D-ribose 1-diphosphate (R04378, EC 2.4.2.7). Catalysed by adenine phosphoribosyltransferase: PFAS1_20780.
* AMP => Adenine. AMP + H2O <=> Adenine + D-Ribose 5-phosphate (R00182, EC 3.2.2.4). Catalysed by AMP nucleosidase: PFAS1_15040; pyrimidine/purine-5'-nucleotide nucleosidase: PFAS1_22780.
* Adenine => Hypoxanthine. Adenine + H2O <=> Hypoxanthine + Ammonia (R01244, EC 3.5.4.2). Catalysed by adenine deaminase: PFAS1_07770.
* Hypoxanthine => IMP. IMP + Diphosphate <=> Hypoxanthine + 5-Phospho-alpha-D-ribose 1-diphosphate (R01132, EC 2.4.2.8). Catalysed by hypoxanthine phosphoribosyltransferase: PFAS1_16330.
* dAMP <=> dADP. ATP + dAMP <=> ADP + dADP (R01547, EC 2.7.4.3). Catalysed by adenylate kinase: PFAS1_17220.
* dAMP <=> Deoxyadenosine. dAMP + H2O <=> Deoxyadenosine + Orthophosphate (R02088, EC 3.1.3.5). Catalysed by 5'-nucleotidase: PFAS1_01795; 5'/3'-nucleotidase: PFAS1_17510.
* AMP <=> Adenine. AMP + Diphosphate <=> Adenine + 5-Phospho-alpha-D-ribose 1-diphosphate (R00190, EC 2.4.2.7). Catalysed by adenine phosphoribosyltransferase: PFAS1_20780.
* Adenosine <=> Adenine. Adenosine + Orthophosphate <=> Adenine + alpha-D-Ribose 1-phosphate (R01561, EC 2.4.2.1). Catalysed by purine-nucleoside/S-methyl-5'-thioadenosine phosphorylase / adenosine deaminase: PFAS1_15575; purine/pyrimidine-nucleoside phosphorylase: PFAS1_02950.
* Xanthine => Xanthosine 5'-phosphate. Xanthosine 5'-phosphate + Diphosphate <=> Xanthine + 5-Phospho-alpha-D-ribose 1-diphosphate (R02142, EC 2.4.2.22, 2.4.2.8). Catalysed by hypoxanthine phosphoribosyltransferase: PFAS1_16330; xanthine phosphoribosyltransferase: PFAS1_12040.
* Xanthosine 5'-phosphate => Xanthosine. Xanthosine 5'-phosphate + H2O <=> Xanthosine + Orthophosphate (R02719, EC 3.1.3.5). Catalysed by 5'-nucleotidase: PFAS1_01795; 5'/3'-nucleotidase: PFAS1_17510.
* Xanthosine <=> Xanthine. Xanthosine + Orthophosphate <=> Xanthine + alpha-D-Ribose 1-phosphate (R02297, EC 2.4.2.1). Catalysed by purine/pyrimidine-nucleoside phosphorylase: PFAS1_02950.
* (S)-Allantoin <=> (R)(-)-Allantoin (R03925, EC 5.1.99.3). Catalysed by allantoin racemase: PFAS1_20480.
* (S)-Ureidoglycolate <=> Urea + Glyoxylate. (S)-Ureidoglycolate <=> Glyoxylate + Urea (R00776, EC 4.3.2.3). Catalysed by ureidoglycolate lyase: PFAS1_01625.
* Urea => HCO3- + Ammonia. Urea + 2 H2O <=> HCO3- + 2 Ammonia (R13420, EC 3.5.1.5). Catalysed by urease subunit alpha: PFAS1_08240; urease subunit beta: PFAS1_08235; urease subunit gamma: PFAS1_08220.
* Carbamoyl phosphate => HCO3- + Ammonia. ATP + Ammonia + HCO3- <=> ADP + Carbamoyl phosphate + H2O (R00150, EC 2.7.2.2). Catalysed by carbamate kinase: PFAS1_23040.
* P1,P4-Bis(5'-adenosyl)tetraphosphate => ADP. P1,P4-Bis(5'-adenosyl)tetraphosphate + H2O <=> 2 ADP (R00125, EC 3.6.1.41). Catalysed by bis(5'-nucleosyl)-tetraphosphatase (symmetrical): PFAS1_13965.
* ATP => AMP. ATP + H2O <=> AMP + Diphosphate (R00087, EC 3.6.1.9). Catalysed by nucleoside triphosphate diphosphatase: PFAS1_03965.
* ATP => 3',5'-Cyclic AMP. ATP <=> 3',5'-Cyclic AMP + Diphosphate (R00089, EC 4.6.1.1). Catalysed by adenylate cyclase, class 1: PFAS1_12220.
* 3',5'-Cyclic AMP => AMP. 3',5'-Cyclic AMP + H2O <=> AMP (R00191, EC 3.1.4.53). Catalysed by 3',5'-cyclic-AMP phosphodiesterase: PFAS1_08670.
* ATP => dATP. ATP + Formate <=> dATP + CO2 + H2O (R11634, EC 1.1.98.6). Catalysed by ribonucleoside-triphosphate reductase (formate): PFAS1_25060.
* Guanine => GMP. GMP + Diphosphate <=> Guanine + 5-Phospho-alpha-D-ribose 1-diphosphate (R01229, EC 2.4.2.22, 2.4.2.8). Catalysed by hypoxanthine phosphoribosyltransferase: PFAS1_16330; xanthine phosphoribosyltransferase: PFAS1_12040.
* dGTP => dGMP. dGTP + H2O <=> dGMP + Diphosphate (R01855, EC 3.6.1.-). Catalysed by XTP/dITP diphosphohydrolase: PFAS1_13025.
* dGMP <=> Deoxyguanosine. dGMP + H2O <=> Deoxyguanosine + Orthophosphate (R01968, EC 3.1.3.5). Catalysed by 5'-nucleotidase: PFAS1_01795; 5'/3'-nucleotidase: PFAS1_17510.
* dGMP <=> dGDP. ATP + dGMP <=> ADP + dGDP (R02090, EC 2.7.4.8). Catalysed by guanylate kinase: PFAS1_11875.
* N6-Succino-2-amino-2'-deoxyadenylate => dZMP. N6-Succino-2-amino-2'-deoxyadenylate <=> dZMP + Fumarate (R12851, EC 4.3.2.2). Catalysed by adenylosuccinate lyase: PFAS1_01190.
* dZMP => dZDP. dZMP + ATP <=> dZDP + ADP (R12852, EC 2.7.4.8). Catalysed by guanylate kinase: PFAS1_11875.
* dZDP => dZTP. dZDP + ATP <=> dZTP + ADP (R12853, EC 2.7.4.6). Catalysed by nucleoside-diphosphate kinase: PFAS1_06045.
* dGTP => Deoxyguanosine. dGTP + H2O <=> Deoxyguanosine + Triphosphate (R01856, EC 3.1.5.1). Catalysed by dGTPase: PFAS1_03050.
* GTP => GMP. GTP + H2O <=> GMP + Diphosphate (R00426, EC 3.6.1.9). Catalysed by nucleoside triphosphate diphosphatase: PFAS1_03965.
* GTP => Guanosine 3'-diphosphate 5'-triphosphate. ATP + GTP <=> AMP + Guanosine 3'-diphosphate 5'-triphosphate (R00429, EC 2.7.6.5). Catalysed by GTP diphosphokinase / guanosine-3',5'-bis(diphosphate) 3'-diphosphatase: PFAS1_11865.
* Guanosine 3'-diphosphate 5'-triphosphate <=> Guanosine 3',5'-bis(diphosphate). Guanosine 3'-diphosphate 5'-triphosphate + H2O <=> Guanosine 3',5'-bis(diphosphate) + Orthophosphate (R03409, EC 3.6.1.11, 3.6.1.40). Catalysed by exopolyphosphatase / guanosine-5'-triphosphate,3'-diphosphate pyrophosphatase: PFAS1_12365, PFAS1_28470.
* Guanosine 3',5'-bis(diphosphate) <=> GDP. Guanosine 3',5'-bis(diphosphate) + H2O <=> GDP + Diphosphate (R00336, EC 3.1.7.2). Catalysed by GTP diphosphokinase / guanosine-3',5'-bis(diphosphate) 3'-diphosphatase: PFAS1_11865.
* GTP => 3',5'-Cyclic GMP. GTP <=> 3',5'-Cyclic GMP + Diphosphate (R00434, EC 4.6.1.1). Catalysed by adenylate cyclase, class 1: PFAS1_12220.
* GTP => dGTP. GTP + Formate <=> dGTP + CO2 + H2O (R11633, EC 1.1.98.6). Catalysed by ribonucleoside-triphosphate reductase (formate): PFAS1_25060.
* IDP <=> ITP. ATP + IDP <=> ADP + ITP (R00722, EC 2.7.4.6). Catalysed by nucleoside-diphosphate kinase: PFAS1_06045.
* ITP => IMP. ITP + H2O <=> IMP + Diphosphate (R00720, EC 3.6.1.66). Catalysed by XTP/dITP diphosphohydrolase: PFAS1_13025; nucleoside triphosphate diphosphatase: PFAS1_03965.
* ADP-ribose => D-Ribose 5-phosphate. ADP-ribose + H2O <=> AMP + D-Ribose 5-phosphate (R01054, EC 3.6.1.13, 3.6.1.-). Catalysed by ADP-ribose diphosphatase: nudF (PFAS1_08680); ADP compounds hydrolase: PFAS1_09795.
* alpha-D-Ribose 1-phosphate <=> D-Ribose 5-phosphate (R01057, EC 5.4.2.2). Catalysed by phosphoglucomutase: PFAS1_26445; phosphomannomutase / phosphoglucomutase: PFAS1_11925, PFAS1_19940.
* XTP => Xanthosine 5'-phosphate. XTP + H2O <=> Xanthosine 5'-phosphate + Diphosphate (R02720, EC 3.6.1.66). Catalysed by XTP/dITP diphosphohydrolase: PFAS1_13025.
* dIDP <=> dITP. ATP + dIDP <=> ADP + dITP (R03530, EC 2.7.4.6). Catalysed by nucleoside-diphosphate kinase: PFAS1_06045.
* dITP => 2'-Deoxyinosine 5'-phosphate. dITP + H2O <=> 2'-Deoxyinosine 5'-phosphate + Diphosphate (R03531, EC 3.6.1.66). Catalysed by XTP/dITP diphosphohydrolase: PFAS1_13025.
* 3'-AMP => Adenosine. 3'-AMP + H2O <=> Adenosine + Orthophosphate (R01562, EC 3.1.3.6). Catalysed by 5'/3'-nucleotidase: PFAS1_17510.
* Guanosine 3'-phosphate => Guanosine. Guanosine 3'-phosphate + H2O <=> Guanosine + Orthophosphate (R02148, EC 3.1.3.6). Catalysed by 5'/3'-nucleotidase: PFAS1_17510.
* Sulfate => Adenylyl sulfate. ATP + Sulfate <=> Diphosphate + Adenylyl sulfate (R00529, EC 2.7.7.4). Catalysed by bifunctional enzyme CysN/CysC: PFAS1_06770; sulfate adenylyltransferase subunit 2: PFAS1_06775.
* Adenylyl sulfate => 3'-Phosphoadenylyl sulfate. ATP + Adenylyl sulfate <=> ADP + 3'-Phosphoadenylyl sulfate (R00509, EC 2.7.1.25). Catalysed by bifunctional enzyme CysN/CysC: PFAS1_06770.

[Modules complete in this genome]
* De novo purine biosynthesis, PRPP + glutamine => IMP (M00048)
* Adenine ribonucleotide biosynthesis, IMP => ADP,ATP (M00049)
* Guanine ribonucleotide biosynthesis, IMP => GDP,GTP (M00050)
* Deoxyribonucleotide biosynthesis, ADP/GDP/CDP/UDP => dATP/dGTP/dCTP/dUTP (M00053)
* PRPP biosynthesis, ribose-5P => PRPP (M00005)
* Guanine ribonucleotide degradation, GMP => Urate (M00959)
* Adenine ribonucleotide degradation, AMP => Urate (M00958)
